Glycine, serine and threonine metabolism - Marivirga salinarum
KEGG pathway msaa00260
Organism: Marivirga salinarum (Prokaryotes > Bacteria > Bacteroidota > Marivirga)
Projected from a reference pathway through KEGG orthologs, so not all of it need apply to this organism.
Only part of this genome's gene assignments is listed here.
Class: Metabolism > Amino acid metabolism

Threonine biosynthesis, aspartate => homoserine => threonine (module M00018, partly present)
Step 1: L-Aspartate => 4-Phospho-L-aspartate. ATP + L-Aspartate <=> ADP + 4-Phospho-L-aspartate (R00480, EC 2.7.2.4). Catalysed by aspartate kinase: QYS49_33975; bifunctional aspartokinase / homoserine dehydrogenase 1: thrA (QYS49_01085).
Step 2: 4-Phospho-L-aspartate => L-Aspartate 4-semialdehyde. Reaction R02291.
Step 3: L-Aspartate 4-semialdehyde <=> L-Homoserine. L-Homoserine + NAD+ <=> L-Aspartate 4-semialdehyde + NADH + H+ (R01773, EC 1.1.1.3). Catalysed by bifunctional aspartokinase / homoserine dehydrogenase 1: thrA. Alternatively: L-Homoserine + NADP+ <=> L-Aspartate 4-semialdehyde + NADPH + H+ (R01775, EC 1.1.1.3). Catalysed by bifunctional aspartokinase / homoserine dehydrogenase 1: thrA.
Step 4: L-Homoserine => O-Phospho-L-homoserine. Reaction R01771.
Step 5: O-Phospho-L-homoserine => L-Threonine. O-Phospho-L-homoserine + H2O <=> L-Threonine + Orthophosphate (R01466, EC 4.2.3.1). Catalysed by threonine synthase: thrC (QYS49_34005).

Glycine cleavage system (module M00621, partly present)
Step 1: Glycine + Lipoylprotein <=> [Protein]-S8-aminomethyldihydrolipoyllysine + CO2 (R03425, EC 1.4.4.2). Catalysed by glycine cleavage system P protein (glycine dehydrogenase): gcvP (QYS49_08175).
Step 2: [Protein]-S8-aminomethyldihydrolipoyllysine + Tetrahydrofolate <=> Dihydrolipoylprotein + 5,10-Methylenetetrahydrofolate + Ammonia (R04125, EC 2.1.2.10). Catalysed by glycine cleavage system T protein (aminomethyltransferase): gcvT (QYS49_10755).
Step 3: Dihydrolipoylprotein => Lipoylprotein. Reaction R03815.
Step 4: From the substrate of step 2: Glycine + Tetrahydrofolate => Ammonia + 5,10-Methylenetetrahydrofolate. Glycine + Tetrahydrofolate + NAD+ <=> 5,10-Methylenetetrahydrofolate + Ammonia + CO2 + NADH + H+ (R01221, EC 1.4.1.27). Catalysed by glycine cleavage system P protein (glycine dehydrogenase): gcvP; glycine cleavage system T protein (aminomethyltransferase): gcvT; glycine cleavage system H protein: gcvH (QYS49_28580).

Further reactions
Glycine <=> L-Serine. 5,10-Methylenetetrahydrofolate + Glycine + H2O <=> Tetrahydrofolate + L-Serine (R00945, EC 2.1.2.1). Catalysed by glycine hydroxymethyltransferase: glyA (QYS49_11475).
L-Serine => Pyruvate. L-Serine <=> Pyruvate + Ammonia (R00220, EC 4.3.1.17, 4.3.1.19). Catalysed by L-serine dehydratase: sdaAA (QYS49_08535), sdaAB (QYS49_15165); threonine dehydratase: ilvA (QYS49_10740).
3-Phospho-D-glycerate <=> 3-Phosphonooxypyruvate. 3-Phospho-D-glycerate + NAD+ <=> 3-Phosphonooxypyruvate + NADH + H+ (R01513, EC 1.1.1.95). Catalysed by D-3-phosphoglycerate dehydrogenase / 2-oxoglutarate reductase: QYS49_12095.
L-Threonine => 2-Oxobutanoate. L-Threonine <=> 2-Oxobutanoate + Ammonia (R00996, EC 4.3.1.19). Catalysed by threonine dehydratase: ilvA.
L-Serine => Phosphatidylserine. CDP-diacylglycerol + L-Serine <=> CMP + Phosphatidylserine (R01800, EC 2.7.8.8). Catalysed by CDP-diacylglycerol---serine O-phosphatidyltransferase: pssA (QYS49_00215).
L-Serine => L-Tryptophan. L-Serine + Indoleglycerol phosphate <=> L-Tryptophan + D-Glyceraldehyde 3-phosphate + H2O (R02722, EC 4.2.1.20). Catalysed by tryptophan synthase alpha chain: trpA (QYS49_38525).
2-Phospho-D-glycerate <=> 3-Phospho-D-glycerate (R01518, EC 5.4.2.12). Catalysed by 2,3-bisphosphoglycerate-independent phosphoglycerate mutase: gpmI (QYS49_06675).
